Gut microbiome atlas model msp_0290, a genome-scale metabolic model of Anaeromassilibacillus sp. Marseille-P3876 (metagenomic species pangenome msp_0290): subsystems with one or two reactions
The model file names no subsystems; reactions are grouped by the subsystem or pathway that their identifiers have in BiGG, VMH, KEGG or MetaCyc, so a group may be only a fragment of its pathway.

(aminomethyl)phosphonate degradation
- H2O + PPi → 2 Phosphate + 2 H+ in the cytosol. Pyrophosphate phosphohydrolase (EC 3.6.1.1), no gene assigned.

pyruvate fermentation to acetate and lactate I
- NAD + CoA + Pyruvate → NADH + CO2 + Acetyl-CoA in the cytosol. pyruvate:NAD+ 2-oxidoreductase (CoA-acetylating) (EC 1.2.4.1, 1.8.1.4, 2.3.1.12, 1.2.1.51), no gene assigned.

Taurine and hypotaurine metabolism
- Phosphate + Acetyl-CoA + H+ ⇌ CoA + Acetylphosphate in the cytosol. Acetyl-CoA:orthophosphate acetyltransferase (EC 2.3.1.8), no gene assigned.
- ADP + Acetylphosphate → ATP + Acetate + H+ in the cytosol. ATP:acetate phosphotransferase (EC 2.7.2.1, 2.7.2.15), no gene assigned.

superoxide radicals degradation
- 2 O2- → O2 + H2O2 in the cytosol. Superoxide:superoxide oxidoreductase (EC 1.15.1.1), no gene assigned.

glucose and glucose-1-phosphate degradation
- H2O + Glucose-1-phosphate → Phosphate + D-Glucose + H+ in the cytosol. D-Glucose-1-phosphate phosphohydrolase (EC 3.1.3.10), no gene assigned.

Synthesis and degradation of ketone bodies
- HMG-CoA ⇌ Acetyl-CoA + Acetoacetate in the cytosol. (S)-3-Hydroxy-3-methylglutaryl-CoA acetoacetate-lyase (EC 4.1.3.4), no gene assigned.
- Succinyl-CoA + Acetoacetate ⇌ Succinate + Acetoacetyl-CoA in the cytosol. Succinyl-CoA:3-oxo-acid CoA-transferase (EC 2.8.3.5), no gene assigned.

superpathway of chorismate metabolism
- H2O + GTP → Formate + H+ + 7,8-Dihydroneopterin 3'-triphosphate in the cytosol. GTP 7,8-8,9-dihydrolase (EC 3.5.4.16), no gene assigned.

S-methyl-5-thio-alpha-D-ribose 1-phosphate degradation II
- MTTL + O-Acetyl-L-homoserine → Acetate + L-Methionine + H+ in the cytosol. O-Acetyl-L-homoserine acetate-lyase (adding methanethiol) (EC 2.5.1.49, 4.2.99.10), no gene assigned.

beta-alanine biosynthesis II
- ATP + CoA + H+ + Propionate → PPi + AMP + Propionyl-CoA in the cytosol. Propanoate:CoA ligase (AMP-forming) (EC 6.2.1.17, 6.2.1.1), no gene assigned.

choline-O-sulfate degradation
- H2O + Choline sulfate → Sulfate + H+ + Choline in the cytosol. Choline sulfate sulfohydrolase (EC 3.1.6.6), no gene assigned.

Inositol phosphate metabolism
- H2O + Inositol 1-phosphate → Phosphate + H+ + L-Inositol in the cytosol. myo-Inositol 1-phosphate phosphahydrolase (EC 3.1.3.25), no gene assigned.
- H2O + Inositol 4-phosphate → Phosphate + H+ + L-Inositol in the cytosol. myo-Inositol 4-phosphate phosphahydrolase (EC 3.1.3.25), no gene assigned.

Biosynthesis of siderophore group nonribosomal peptides
- NAD + 2,3-Dihydroxy-2,3-dihydrobenzoate → NADH + H+ + 2,3-Dihydroxybenzoate in the cytosol. 2,3-dihydro-2,3-dihydroxybenzoate:NAD+ oxidoreductase (EC 1.3.1.28), no gene assigned.

succinoglycan biosynthesis
- UDP-galactose + Undecaprenylphosphate ⇌ UMP + alpha-D-Galactosyl-diphosphoundecaprenol in the cytosol. UDP galactose:undecaprenyl-phosphate galactose phosphotransferase (EC 2.7.8.6), no gene assigned.

L-idonate degradation
- NADH + H+ + 5-Dehydrogluconate → NAD + GLCN in the cytosol. D-Gluconate:NAD+ 5-oxidoreductase (EC 1.1.1.69), no gene assigned.
- NADPH + H+ + 5-Dehydrogluconate → NADP + GLCN in the cytosol. D-Gluconate:NADP+ 5-oxidoreductase (EC 1.1.1.69), no gene assigned.

sedoheptulose bisphosphate bypass
- ATP + Sedoheptulose7-phosphate → ADP + Sedoheptulose 1,7-bisphosphate in the cytosol. ATP:Sedoheptulose 7-phosphate 1-phosphotransferase (EC 2.7.1.11), no gene assigned.

L-lysine biosynthesis I
- Pyruvate + L-Aspartate4-semialdehyde → 2 H2O + H+ + Dihydrodipicolinate in the cytosol. L-Aspartate-4-semialdehyde hydro-lyase (adding pyruvate and (EC 4.2.1.52), no gene assigned.

superpathway of seleno-compound metabolism
- O-Acetyl-L-serine + Selenide ⇌ Acetate + H+ + Selenocysteine in the cytosol. O3-Acetyl-L-serine acetate-lyase (adding hydrogen sulfide) (EC 2.5.1.47), no gene assigned.

Caprolactam degradation
- H2O + 2-Oxepanone → H+ + 6-Hydroxyhexanoate in the cytosol. epsilon-Caprolactone lactonohydrolase (EC 3.1.1.17), no gene assigned.

D-Arginine and D-ornithine metabolism
- H2O + NADP + 2,4-Diaminopentanoate ⇌ NADPH + NH3 + H+ + 2-Amino-4-oxopentanoate in the cytosol. D-threo-2,4-diaminopentanoate:NADP+ oxidoreductase(phosphorylating) (EC 1.2.1.12, 1.4.1.12), no gene assigned.

Steroid degradation
- O2 + 3,4-Dihydroxy-9,10-secoandrosta-1,3,5(10)-triene-9,17-dione → H+ + 3-Hydroxy-5,9,17-trioxo-4,5:9,10-disecoandrosta-1(10),2-dien-4-oate in the cytosol. 3,4-Dihydroxy-9,10-secoandrosta-1,3,5(10)-triene-9,17-dione:oxygen (EC 1.13.11.25), no gene assigned.

lactose degradation II
- H2O + 3-Ketolactose → beta-D-Glucose + 3-Keto-beta-D-galactose in the cytosol. 3-Ketolactose galactohydrolase (EC 3.2.1.23), no gene assigned.

Tyrosine metabolism
- NADH + H+ + 3,4-Dihydroxymandelaldehyde → NAD + 3,4-Dihydroxyphenylethyleneglycol in the cytosol. 3,4-Dihydroxyphenylethyleneglycol:NAD+ oxidoreductase (EC 1.1.1.1), no gene assigned.

Phenylpropanoid biosynthesis
- H2O + beta-D-Glucosyl-2-coumarinate → D-Glucose + 2-Coumarinate in the cytosol. beta-D-Glucosyl-2-coumarinate glucohydrolase (EC 3.2.1.21), no gene assigned.

Chlorocyclohexane and chlorobenzene degradation
- H2O + Chloroacetic acid ⇌ H+ + Cl- + Glycolate in the cytosol. Chloroacetic acid halidohydrolase (EC 3.8.1.2, 3.8.1.3), no gene assigned.
- O2 + 4-Chlorocatechol → H+ + 5-Chloro-2-hydroxymuconic semialdehyde in the cytosol. rxn03706 (EC 1.13.11.2), no gene assigned.

poly(ribitol phosphate) wall teichoic acid biosynthesis I (B. subtilis)
- UDP-N-acetyl-D-mannosamine + Undecaprenyl diphospho N-acetyl-glucosamine ⇌ UDP + N-Acetyl-beta-D-mannosaminyl-1,4-N-acetyl-D- glucosaminyldiphosphoundecaprenol in the cytosol. UDP-N-acetyl-D-mannosamine:N-acetyl-beta-D- (EC 2.4.1.187), no gene assigned.

Aminobenzoate degradation
- 2 H2O + Cyanobenzene ⇌ NH3 + Benzoate in the cytosol. Nitrile aminohydrolase (EC 3.5.5.1), no gene assigned.

Butirosin and neomycin biosynthesis
- NADH + FMN + H+ → NAD + FMNH2 in the cytosol. FMNH2:NAD+ oxidoreductase (EC 1.5.1.29), no gene assigned.
- NADPH + FMN + H+ → NADP + FMNH2 in the cytosol. FMNH2:NADP+ oxidoreductase (EC 1.5.1.29), no gene assigned.

Limonene and pinene degradation
- H2O + NAD + Perillaldehyde → NADH + 2 H+ + Perillic acid in the cytosol. Aldehyde:NAD+ oxidoreductase (EC 1.2.1.3), no gene assigned.
- H2O + (4S,7R)-4-Isopropenyl-7-methyl-2-oxo-oxepanone → (3S)-6-Hydroxy-3-isopropenyl-heptanoate in the cytosol. 4-isopropenyl-7-methyloxepan-2-one lactonohydrolase (EC 3.1.1.83), no gene assigned.

Isoflavonoid biosynthesis
- NADPH + H+ + 2'-Hydroformononetin ⇌ NADP + Vestitone in the cytosol. vestitone:NADP+ oxidoreductase (EC 1.3.1.45), no gene assigned.

Biosynthesis of ansamycins
- ribose-5-phosphate + Aminofructose 6-phosphate → Sedoheptulose7-phosphate + Iminoerythrose 4-phosphate in the cytosol. sedoheptulose-7-phosphate:D-glyceraldehyde-3-phosphate (EC 2.2.1.1), no gene assigned.

Naphthalene degradation
- NADH + H+ + 1-Naphthaldehyde → NAD + 1-Naphthalenemethanol in the cytosol. alcohol:NAD+ oxidoreductase (EC 1.1.1.1), no gene assigned.
- NADH + H+ + 2-Naphthaldehyde → NAD + (2-Naphthyl)methanol in the cytosol. alcohol:NAD+ oxidoreductase (EC 1.1.1.1), no gene assigned.

Metabolism of xenobiotics by cytochrome P450
- NADP + 1,2-Dihydronaphthalene-1,2-diol → NADPH + H+ + 1,2-Naphthalenediol in the cytosol. 1,2-Dihydronaphthalene-1,2-diol dehydrogenase (EC 1.3.1.20), no gene assigned.

adenosylcobalamin biosynthesis II (aerobic)
- S-Adenosyl-homocysteine + H+ + Precorrin 2 → S-Adenosyl-L-methionine + Precorrin 1 in the cytosol. S-adenosyl-L-methionine:precorrin-1 C-methyltransferase (EC 2.1.1.107), no gene assigned.
- S-Adenosyl-homocysteine + H+ + Precorrin 1 → S-Adenosyl-L-methionine + UroporphyrinogenIII in the cytosol. S-adenosyl-L-methionine:uroporphyrinogen-III C-methyltransferase (EC 2.1.1.107), no gene assigned.

glycine betaine biosynthesis IV (from glycine)
- S-Adenosyl-L-methionine + Sarcosine → S-Adenosyl-homocysteine + H+ + Dimethylglycine in the cytosol. S-adenosyl-L-methionine:sarcosine N-methyltransferase (EC 2.1.1.156, 2.1.1.157), no gene assigned.
- S-Adenosyl-homocysteine + H+ + BET → S-Adenosyl-L-methionine + Dimethylglycine in the cytosol. S-adenosyl-L-methionine:N,N-dimethylglycine N-methyltransferase (EC 2.1.1.157), no gene assigned.

N-Glycan biosynthesis
- GDP-mannose + Dolichyl phosphate ⇌ GDP + Dolichyl phosphate D-mannose in the cytosol. GDPmannose:dolichyl-phosphate O-beta-D-mannosyltransferase (EC 2.4.1.83), no gene assigned.

S-adenosyl-L-methionine cycle I
- S-Ribosylhomocysteine → Homocysteine + 4-5-dihydroxy-2-3-pentanedione in the cytosol. S-(5-deoxy-D-ribos-5-yl)-L-homocysteine homocysteine-lyase (EC 4.4.1.21), no gene assigned.

Fatty acid elongation
- NADPH + H+ + 3-Oxoacyl-CoA → NADP + (R)-3-Hydroxyacyl-CoA in the cytosol. (3R)-3-Hydroxyacyl-CoA:NADP+ oxidoreductase (EC 1.1.1.36), no gene assigned.

Ether lipid metabolism
- NADPH + H+ + O-Alkylglycerone phosphate → NADP + 1-Alkyl-sn-glycero-3-phosphate in the cytosol. rxn06663 (EC 1.1.1.101), no gene assigned.
- Acyl-CoA + 1-Alkyl-sn-glycero-3-phosphate → CoA + 2-Acyl-1-alkyl-sn-glycero-3-phosphate in the cytosol. Acetyl-CoA:1-alkyl-sn-glycero-3-phosphate 2-O-acetyltransferase (EC 2.3.1.51), no gene assigned.

Glycosphingolipid biosynthesis - ganglio series
- H2O + GM2 → N-Acetyl-D-chondrosamine + GM3 in the cytosol. N-Acetyl-D-galactosaminyl-(N-acetylneuraminyl)-D-galactosyl-D- (EC 3.2.1.52), no gene assigned.

Penicillin and cephalosporin biosynthesis
- H2O + Penam → H+ + Penicilloic acid in the cytosol. Penicillin hydrolase (EC 3.5.2.6), no gene assigned.

UREA CYCLE
- 2 ATP + NH3 + H2CO3 → 2 ADP + Phosphate + H+ + Carbamoylphosphate in the cytosol. rxn07456 (EC 6.3.5.5), no gene assigned.

vancomycin resistance I
- H2O + Ala-Ala ⇌ 2 D-Alanine in the cytosol. D-Ala-D-Ala dipeptidase (EC 3.4.13.22, 3.4.17.14), no gene assigned.

Biosynthesis of unsaturated fatty acids
- NADPH + H+ + 3-Oxostearoyl-CoA → NADP + 3-Hydroxystearoyl-CoA in the cytosol. rxn07573 (EC 1.1.1.-), no gene assigned.

Lipoic acid metabolism
- ATP + H+ + Lipoate ⇌ PPi + Lipoyl-AMP in the cytosol. ATP:lipoate adenylyltransferase (EC 2.7.7.63), no gene assigned.
- Lipoyl-AMP + Apoprotein → AMP + H+ + Protein N6-(lipoyl)lysine in the cytosol. rxn07585 (EC 2.7.7.63), no gene assigned.

heptadecane biosynthesis
- ATP + H+ + ocdca + ACP ⇌ PPi + AMP + Octadecanoyl-ACP in the cytosol. acyl-[acyl-carrier-protein] synthetase  (n-C18:0) (EC 6.2.1.20), no gene assigned.

9-decynoate biosynthesis
- ATP + H+ + Decanoate + ACP ⇌ PPi + AMP + Decanoyl-ACP in the cytosol. acyl-[acyl-carrier-protein] synthetase  (n-C10:0) (EC 6.2.1.20), no gene assigned.

superpathway of fatty acid biosynthesis II (plant)
- NADH + H+ + (2E)-Hexadecenoyl-[acp] → NAD + Palmitoyl-ACP in the cytosol. enoyl-[acyl-carrier-protein] reductase (NADH) (n-C16:0) (EC 1.3.1.9), no gene assigned.
- H2O + Palmitoyl-ACP → H+ + Palmitate + ACP in the cytosol. fatty-acyl-ACP hydrolase (EC 3.1.2.14), no gene assigned.

superpathway of branched chain amino acid biosynthesis
- NADPH + H+ + 2-Aceto-2-hydroxybutanoate → NADP + 2,3-Dihydroxy-3-methylvalerate in the cytosol. ketol-acid reductoisomerase (2-Acetolactate) (EC 1.1.1.86), no gene assigned.

spermine and spermidine degradation I
- Acetyl-CoA + Spermidine → CoA + H+ + N1-Acetylspermidine in the cytosol. Spermidine acetyltransferase (EC 2.3.1.57), no gene assigned.

superpathway of phospholipid biosynthesis I (bacteria)
- Glycerol-3-phosphate + strcoa → CoA + 1-octadecanoyl-sn-glycerol 3-phosphate in the cytosol. stearoyl-glycerol-3-phosphate O-acyltransferase (EC 2.3.1.15), no gene assigned.

Flavone and flavonol biosynthesis
- H2O + Luteolin 7-O-[beta-D-glucuronosyl-(1->2)-beta-D-glucuronide]-4'-O-beta-D- glucuronide → Glucuronate + Luteolin 7-O-beta-D-diglucuronide in the cytosol. beta-D-glucuronoside glucuronosohydrolase (EC 3.2.1.31), no gene assigned.

1,5-anhydrofructose degradation
- NADPH + H+ + 1,5-Anhydro-D-fructose → NADP + 1,5-Anhydro-D-mannitol in the cytosol. 1,5-anhydro-D-mannitol:NADP+ oxidoreductase (EC 1.1.1.292), no gene assigned.

sulfide oxidation III (persulfide dioxygenase)
- H2O + O2 + S-Sulfanylglutathione → GSH + Sulfite in the cytosol. S-sulfanylglutathione:oxygen oxidoreductase (EC 1.13.11.18), no gene assigned.

ATP biosynthesis
- ADP [cytosol] + Phosphate [cytosol] + 4 H+ [extracellularC] → H2O [cytosol] + ATP [cytosol] + 3 H+ [cytosol]. ATP synthase (four protons for one ATP) (periplasm) (EC 3.6.3.14, 7.1.2.2), no gene assigned.

L-leucine degradation I
- ADP + Phosphate + Isovaleryl-CoA → ATP + CoA + Isovaleric acid in the cytosol. 4-Methyl-2-oxopentanoate:NAD+ oxidoreductase (EC 1.2.1.25), no gene assigned.